Organism: Triticum aestivum
Source: MapMan bin assignment (PLAZA 5.0)

Genes assigned to this bin (2):
- LOC123135857 (histone deacetylase complex subunit SAP18)
- LOC123131883 (histone deacetylase complex subunit SAP18)

MapMan bin: Chromatin organisation > post-translational histone modification > histone deacetylation > HD1 histone deacetylase family > class-I histone deacetylase activities > SNL-HDA19 histone deacetylase complex > associated component SAP18
Identifier: 12.3.2.1.1.2.3
Parent bin: Chromatin organisation > post-translational histone modification > histone deacetylation > HD1 histone deacetylase family > class-I histone deacetylase activities > SNL-HDA19 histone deacetylase complex
